# Coenzyme metabolism > FMN/FAD biosynthesis > lumazine synthase (RibE)

Organism: Cucumis sativus
Source: MapMan bin assignment (MapMan store resource 536)

Genes assigned to this bin (1):
- csav3_6g032410

Identifier: 7.10.7
Parent bin: Coenzyme metabolism > FMN/FAD biosynthesis
